Organism: Diacronema lutheri. Proteins placed by automatic annotation (unreviewed entries).

Sub-pathway: dUMP from dCTP (dUTP route)
Step 2 of 2: dUTP diphosphatase (EC 3.6.1.23). Genes: KFE25_010793 (A0A8J5XBV4)
  dUTP + H2O = dUMP + diphosphate + H(+) [RHEA:10248]

Pathway: dUMP biosynthesis (pyrimidine metabolism) in Diacronema lutheri.
